3,5-dichlorocatechol degradation in Chrysoparadoxa australica
Subsystem of phaeogem Chrysoparadoxa australica, a genome-scale metabolic model of Chrysoparadoxa australica. It holds 4 reactions and 9 genes.

- 2-chloro-cis-dienelactone + H2O -> H+ + 2-chloromaleylacetate in the cytosol. rxn03801, encoded by (C_australica_Contig_275_3_2) or (C_australica_Contig_704_5_1) or (C_australica_Contig_4144_2_1) or (C_australica_Contig_1774_3_1 and C_australica_Contig_1774_4_1) or (C_australica_Contig_2206_2_1) or (C_australica_Contig_17012_1_1 and C_australica_Contig_1774_4_1 and C_australica_Contig_1774_3_1) or (C_australica_Contig_1774_4_1) or (C_australica_Contig_3394_1_1).
- 2-chloromaleylacetate + NAD(P)H + H+ -> 5-chloro-3-oxoadipate + NAD(P)+ in the cytosol. rxn06904, encoded by C_australica_Contig_2737_2_1.
- 5-chloro-3-oxoadipate -> 2-maleylacetate + chloride + H+ in the cytosol. RXN-18362, no gene assigned.
- 2-maleylacetate + NAD(P)H + H+ -> 3-oxoadipate + NAD(P)+ in the cytosol. 3-oxoadipate:NAD+ oxidoreductase, encoded by C_australica_Contig_2737_2_1.

Genes: C_australica_Contig_2737_2_1, C_australica_Contig_275_3_2, C_australica_Contig_704_5_1, C_australica_Contig_4144_2_1, C_australica_Contig_1774_3_1, C_australica_Contig_1774_4_1, C_australica_Contig_2206_2_1, C_australica_Contig_17012_1_1, C_australica_Contig_3394_1_1